GDP-L-fucose biosynthesis via de novo pathway in Cercocebus atys

Class: Nucleotide-sugar biosynthesis. Proteins placed by automatic annotation (unreviewed entries).

Sub-pathway: GDP-L-fucose from GDP-alpha-D-mannose
Step 1 of 2: GDP-mannose 4,6-dehydratase (EC 4.2.1.47). Genes: ENSCATG00000039562.1 (A0A2K5N6G3)
  GDP-alpha-D-mannose = GDP-4-dehydro-alpha-D-rhamnose + H2O [RHEA:23820]
Step 2 of 2: GDP-L-fucose synthase (EC 1.1.1.271). Genes: ENSCATG00000031930.1 (A0A2K5LSN0)
  GDP-beta-L-fucose + NADP(+) = GDP-4-dehydro-alpha-D-rhamnose + NADPH + H(+) [RHEA:18885]
